A KEGG organism pathway
Organism: Mycobacterium senriense (Prokaryotes > Bacteria > Actinomycetota > Mycobacterium)
Derived from the reference map by orthology, which does not show that the pathway is active here.
Only part of this genome's gene assignments is listed here.

Reactions
Homogentisate => 4-Maleylacetoacetate. Homogentisate + Oxygen <=> 4-Maleylacetoacetate (R02519, EC 1.13.11.5). Catalysed by homogentisate 1,2-dioxygenase: hmgA (MTY59_02230), hmgA (MTY59_18930).
Tyramine => 4-Hydroxyphenylacetaldehyde. Tyramine + H2O + Oxygen <=> 4-Hydroxyphenylacetaldehyde + Ammonia + Hydrogen peroxide (R02382, EC 1.4.3.4). Catalysed by monoamine oxidase: MTY59_30800.
2,4-Dihydroxyhept-2-enedioate => Succinate semialdehyde. Succinate semialdehyde + Pyruvate <=> 2,4-Dihydroxyhept-2-enedioate (R01647, EC 4.1.2.52). Catalysed by 4-hydroxy-2-oxoheptanedioate aldolase: MTY59_17390.
Succinate semialdehyde => Succinate. Succinate semialdehyde + NAD+ + H2O <=> Succinate + NADH + H+ (R00713, EC 1.2.1.16). Catalysed by succinate-semialdehyde dehydrogenase / glutarate-semialdehyde dehydrogenase: gabD1 (MTY59_11780), gabD2 (MTY59_45120), ssdA (MTY59_45250).
Succinate semialdehyde => Succinate. Succinate semialdehyde + NADP+ + H2O <=> Succinate + NADPH + H+ (R00714, EC 1.2.1.16, 1.2.1.79). Catalysed by succinate-semialdehyde dehydrogenase / glutarate-semialdehyde dehydrogenase: gabD1, gabD2, ssdA.
Dopamine => 3,4-Dihydroxyphenylacetaldehyde. Dopamine + H2O + Oxygen <=> 3,4-Dihydroxyphenylacetaldehyde + Ammonia + Hydrogen peroxide (R04300, EC 1.4.3.4). Catalysed by monoamine oxidase: MTY59_30800.
3-Methoxytyramine => 3-Methoxy-4-hydroxyphenylacetaldehyde. 3-Methoxytyramine + H2O + Oxygen <=> 3-Methoxy-4-hydroxyphenylacetaldehyde + Hydrogen peroxide + Ammonia (R04890, EC 1.4.3.4). Catalysed by monoamine oxidase: MTY59_30800.
L-Noradrenaline => 3,4-Dihydroxymandelaldehyde. L-Noradrenaline + H2O + Oxygen <=> 3,4-Dihydroxymandelaldehyde + Ammonia + Hydrogen peroxide (R02532, EC 1.4.3.4). Catalysed by monoamine oxidase: MTY59_30800.
L-Normetanephrine => 3-Methoxy-4-hydroxyphenylglycolaldehyde. L-Normetanephrine + H2O + Oxygen <=> 3-Methoxy-4-hydroxyphenylglycolaldehyde + Ammonia + Hydrogen peroxide (R04893, EC 1.4.3.4). Catalysed by monoamine oxidase: MTY59_30800.
L-Adrenaline => 3,4-Dihydroxymandelaldehyde. L-Adrenaline + H2O + Oxygen <=> 3,4-Dihydroxymandelaldehyde + Methylamine + Hydrogen peroxide (R02919, EC 1.4.3.4). Catalysed by monoamine oxidase: MTY59_30800.
L-Metanephrine => 3-Methoxy-4-hydroxyphenylglycolaldehyde. L-Metanephrine + H2O + Oxygen <=> 3-Methoxy-4-hydroxyphenylglycolaldehyde + Hydrogen peroxide + Methylamine (R04894, EC 1.4.3.4). Catalysed by monoamine oxidase: MTY59_30800.
3,4-Dihydroxyphenylethyleneglycol <=> 3,4-Dihydroxymandelaldehyde. 3,4-Dihydroxyphenylethyleneglycol + NAD+ <=> 3,4-Dihydroxymandelaldehyde + NADH + H+ (R04880, EC 1.1.1.1). Catalysed by alcohol dehydrogenase, propanol-preferring: adhA (MTY59_42940).

This pathway is Tyrosine metabolism - Mycobacterium senriense.
KEGG pathway mser00350
Class: Metabolism > Amino acid metabolism
